One subsystem of AGORA2 Staphylococcus haemolyticus R1P1, a genome-scale metabolic model of Staphylococcus haemolyticus R1P1, version 2.01: 29 reactions and 31 genes.

1. 4-amino-4-deoxychorismate synthase, EC 2.6.1.85
   chorismate + L-glutamine -> 4-amino-4-deoxychorismate + L-glutamate  (cytosol)
   Genes: 1134914.3.1050_21.peg or 1134914.3.1051_22.peg
   MetaNetX MNXR30623

2. 4-aminobenzoate synthase, EC 4.1.3.38
   4-amino-4-deoxychorismate -> 4-Aminobenzoate + proton + Pyruvate  (cytosol)
   Genes: 1134914.3.1052.peg
   MetaNetX MNXR467

3. dihydropteroate synthase, EC 2.5.1.15
   2-Amino-4-hydroxy-6-hydroxymethyl-7,8-dihydropteridine + 4-Aminobenzoate -> Dihydropteroate + Water  (cytosol)
   Genes: (O5S_RS0109340 or folP) or aroA
   MetaNetX MNXR1587

4. dihydrofolate synthase, EC 6.3.2.12
   ATP + Dihydropteroate + L-glutamate -> ADP + 7,8-Dihydrofolate + proton + hydrogenphosphate  (cytosol)
   Genes: 1134914.3.750_11_19.peg
   MetaNetX MNXR32670

5. dihydrofolate reductase, EC 1.5.1.3
   7,8-Dihydrofolate + Nicotinamide adenine dinucleotide phosphate <-> Folate + Nicotinamide adenine dinucleotide phosphate - reduced  (cytosol)
   Genes: O5S_RS0109960 or EQ029_RS06935
   MetaNetX MNXR2269

6. Dihydrofolate Reductase, EC 1.5.1.3
   7,8-Dihydrofolate + proton + Nicotinamide adenine dinucleotide phosphate - reduced <-> Nicotinamide adenine dinucleotide phosphate + 5,6,7,8-Tetrahydrofolate  (cytosol)
   Genes: 1134914.3.1970_12.peg or 1134914.3.47_12.peg
   Rhea 15012; KEGG R00939; MetaNetX MNXR97401

7. 5-Formyltetrahydrofolate:L-glutamate N-formiminotransferase
   5-formyltetrahydrofolate(2-) + L-glutamate <-> proton + N-Formyl-L-glutamate + 5,6,7,8-Tetrahydrofolate  (cytosol)
   Genes: fmt or O5S_RS0101985

8. TetrahydrofolateL-glutamate gamma-ligase (ADP-forming), EC 6.3.2.17
   ATP + L-glutamate + 5,6,7,8-Tetrahydrofolate -> ADP + proton + hydrogenphosphate + Tetrahydrofolyl-[Glu](2)  (cytosol)
   Genes: 1134914.3.750_11_19.peg
   MetaNetX MNXR82872

9. Formate-Tetrahydrofolate Ligase, EC 6.3.2.17
   ATP + Formate + 5,6,7,8-Tetrahydrofolate -> 10-Formyltetrahydrofolate + ADP + hydrogenphosphate  (cytosol)
   Genes: O5S_RS0103415 or EQ029_RS05535
   MetaNetX MNXR2319

10. Folylpolyglutamate Synthetase (10Fthf), EC 6.3.2.17
   10-Formyltetrahydrofolate + ATP + 4 L-glutamate -> 10-formyltetrahydrofolate-[Glu](5) + ADP + 3 Water + proton + hydrogenphosphate  (cytosol)
   Genes: O5S_RS0103750 and O5S_RS0103750
   MetaNetX MNXR81305

11. Methenyltetrahydrofolate Cyclohydrolase, EC 3.5.4.9
   Water + 5,10-Methenyltetrahydrofolate <-> 10-Formyltetrahydrofolate + proton  (cytosol)
   Genes: (EQ029_RS05535 or O5S_RS0103415) or (O5S_RS0110330 and O5S_RS0110330)
   Rhea 23703; KEGG R01655; MetaNetX MNXR101748

12. Glutamate formiminotransferase (EC 2.1.2.5) @ Glutamate formyltransferase
   5-Formiminotetrahydrofolate + L-glutamate <-> N-Formimidoyl-L-glutamate + proton + 5,6,7,8-Tetrahydrofolate  (cytosol)
   Genes: O5S_RS0101985 or fmt
   MetaNetX MNXR32839

13. Glycine Cleavage System, EC 2.1.2.10
   Glycine + Nicotinamide adenine dinucleotide + 5,6,7,8-Tetrahydrofolate -> Carbon dioxide + 5,10-Methylenetetrahydrofolate + Nicotinamide adenine dinucleotide - reduced + Ammonium  (cytosol)
   Genes: purN or O5S_RS0110375
   MetaNetX MNXR83036

14. methylenetetrahydrofolate reductase NADPH2, EC 1.5.1.20
   5-Methyltetrahydrofolate + Nicotinamide adenine dinucleotide phosphate <-> 2 proton + 5,10-Methylenetetrahydrofolate + Nicotinamide adenine dinucleotide phosphate - reduced  (cytosol)
   Genes: O5S_RS0105135
   MetaNetX MNXR3645

15. Methylenetetrahydrofolate Dehydrogenase (NADP), EC 1.5.1.5
   5,10-Methylenetetrahydrofolate + Nicotinamide adenine dinucleotide phosphate <-> 5,10-Methenyltetrahydrofolate + Nicotinamide adenine dinucleotide phosphate - reduced  (cytosol)
   Genes: O5S_RS0110330 and O5S_RS0110330
   Rhea 22815; KEGG R01220; MetaNetX MNXR101749

16. aminomethyltransferase
   5-formyltetrahydrofolate(2-) + proton <-> Water + 5,10-Methenyltetrahydrofolate  (cytosol)
   Genes: purN or O5S_RS0110375
   MetaNetX MNXR2272

17. rxn03005
   N2-Formyl-N1-(5-phospho-D-ribosyl)glycinamide + 2 proton + 5,6,7,8-Tetrahydrofolate <-> N1-(5-Phospho-D-ribosyl)glycinamide + Water + 5,10-Methenyltetrahydrofolate  (cytosol)
   Genes: purN or O5S_RS0110375

18. dihydropteroate synthase, EC 2.5.1.15
   2-Amino-4-hydroxy-6-hydroxymethyl-7,8-dihydropteridine diphosphate + 4-Aminobenzoate -> Dihydropteroate + Diphosphate  (cytosol)
   Genes: 1134914.3.1851.peg
   MetaNetX MNXR69004

19. alkaline phosphatase (Dihydroneopterin), EC 3.1.3.1
   7,8-dihydroneopterin 3-triphosphate(4-) + 3 Water -> Dihydroneopterin + 2 proton + 3 hydrogenphosphate  (cytosol)
   Genes: O5S_RS0101240 or WP_016930790.1 or WP_016930640.1 or O5S_RS0100635
   MetaNetX MNXR603

20. dihydroneopterin aldolase, EC 4.1.2.25
   Dihydroneopterin -> 2-Amino-4-hydroxy-6-hydroxymethyl-7,8-dihydropteridine + glycolaldehyde  (cytosol)
   Genes: 1134914.3.1850_7.peg
   MetaNetX MNXR1567

21. 2-amino-4-hydroxy-6-hydroxymethyldihydropteridine diphosphokinase, EC 2.7.6.3
   2-Amino-4-hydroxy-6-hydroxymethyl-7,8-dihydropteridine + ATP -> 2-Amino-4-hydroxy-6-hydroxymethyl-7,8-dihydropteridine diphosphate + AMP + proton  (cytosol)
   Genes: 1134914.3.1849.peg
   MetaNetX MNXR55638

22. Meso-diaminopimelate D-dehydrogenase, EC 1.4.1.16
   meso-2,6-Diaminoheptanedioate + Water + Nicotinamide adenine dinucleotide phosphate <-> proton + L-2-Amino-6-oxopimelate + Nicotinamide adenine dinucleotide phosphate - reduced + Ammonium  (cytosol)
   Genes: 1134914.3.1359.peg
   MetaNetX MNXR93769

23. Dihydroneopterin triphosphate pyrophosphatase, EC 3.6.1.-
   7,8-dihydroneopterin 3-triphosphate(4-) + Water -> Dihydroneopterin monophosphate + proton + Diphosphate  (cytosol)
   MetaNetX MNXR1717

24. Dihydroneopterin monophosphate dephosphorylase, EC 3.6.1.-
   Dihydroneopterin monophosphate + Water -> Dihydroneopterin + hydrogenphosphate  (cytosol)
   MetaNetX MNXR1716

25. 5-Formethyltetrahydrofolate Cyclo-Ligase, EC 6.3.3.2
   5-formyltetrahydrofolate(2-) + ATP -> ADP + 5,10-Methenyltetrahydrofolate + hydrogenphosphate  (cytosol)
   Genes: EQ029_RS06380 or O5S_RS0107125
   Rhea 10491; KEGG R02301; MetaNetX MNXR99668

26. GTP 7, 8-8, 9-Dihydrolase, EC 3.5.4.16
   GTP + Water -> Formamidopyrimidine nucleoside triphosphate  (cytosol)
   Genes: O5S_RS0111755
   MetaNetX MNXR2834

27. Formamidopyrimidine Nucleoside Triphosphate 7, 8-8, 9-Dihydrolase, EC 3.5.4.16
   Formamidopyrimidine nucleoside triphosphate + Water -> 2,5-Diaminopyrimidine nucleoside triphosphate + Formate + proton  (cytosol)
   Genes: O5S_RS0111755
   MetaNetX MNXR85297

28. GTP 7, 8-8, 9-Dihydrolase, EC 3.5.4.16
   2,5-Diaminopyrimidine nucleoside triphosphate -> 2,5-Diamino-6-(5-triphosphoryl-3,4-trihydroxy-2-oxopentyl)- amino-4-oxopyrimidine  (cytosol)
   Genes: O5S_RS0111755
   MetaNetX MNXR74388

29. 2-Amino-4-Hydroxy-6- (Erythro-1, 2, 3-Trihydroxypropyl) Dihydropteridine Triphosphate 7, 8-8, 9-Dihydrolase, EC 3.5.4.16
   7,8-dihydroneopterin 3-triphosphate(4-) + Water -> 2,5-Diamino-6-(5-triphosphoryl-3,4-trihydroxy-2-oxopentyl)- amino-4-oxopyrimidine  (cytosol)
   Genes: O5S_RS0111755
   MetaNetX MNXR74304

Genes: fmt, O5S_RS0101985, 1134914.3.1052.peg, 1134914.3.1050_21.peg, 1134914.3.1051_22.peg, O5S_RS0101240, WP_016930790.1, WP_016930640.1, O5S_RS0100635, 1134914.3.1359.peg, O5S_RS0109960, EQ029_RS06935, 1134914.3.1970_12.peg, 1134914.3.47_12.peg, 1134914.3.750_11_19.peg, 1134914.3.1850_7.peg, O5S_RS0109340, folP, aroA, 1134914.3.1851.peg, purN, O5S_RS0110375, O5S_RS0103750, EQ029_RS06380, O5S_RS0107125, O5S_RS0103415, EQ029_RS05535, 1134914.3.1849.peg, O5S_RS0105135, O5S_RS0110330, O5S_RS0111755

Subsystem: Folate metabolism